Adenosylcobalamin biosynthesis in Zymomonas mobilis subsp. mobilis ZM4 = ATCC 31821

Class: Cofactor biosynthesis. Proteins placed by automatic annotation (unreviewed entries).

Sub-pathway: adenosylcobalamin from cob(II)yrinate a,c-diamide
Step 2 of 7: corrinoid adenosyltransferase (EC 2.5.1.17). Genes: ZMO1495 (Q5NME1)
  2 cob(II)alamin + reduced [electron-transfer flavoprotein] + 2 ATP = 2 adenosylcob(III)alamin + 2 triphosphate + oxidized [electron-transfer flavoprotein] + 3 H(+) [RHEA:28671]
  2 cob(II)yrinate a,c diamide + reduced [electron-transfer flavoprotein] + 2 ATP = 2 adenosylcob(III)yrinate a,c-diamide + 2 triphosphate + oxidized [electron-transfer flavoprotein] + 3 H(+) [RHEA:11528]
